One subsystem of phaeogem Fistulifera solaris, a genome-scale metabolic model of Fistulifera solaris: 4 reactions and 16 genes.

reaction | equation | compartment | EC | gene rule | PMID
3,4-dihydroxy 2-butanone 4-phosphate synthase / GTP cyclohydrolase II | 4 H2O + GTP -> 3 H+ + 2 phosphate + 2,5-diamino-6-(5-phospho-D-ribosylamino)pyrimidin-4(3H)-one + formate | cytosol | - | (FisN_3Hh541 and FisN_3Lh541) or (FisN_18Lh260 and FisN_18Hh260) or (FisN_10Hh129 and FisN_10Lh129) or (FisN_25Lh028 and FisN_25Hh028) or (FisN_18Lh102 and FisN_18Hh102) or (FisN_21Lh203 and FisN_21Hh203) | -
diaminohydroxyphosphoribosylaminopyrimidine deaminase / 5-amino-6-(5-phosphoribosylamino)uracil reductase | H+ + H2O + 2,5-diamino-6-(5-phospho-D-ribosylamino)pyrimidin-4(3H)-one -> 5-amino-6-(5-phospho-D-ribosylamino)uracil + ammonium | cytosol | - | (FisN_25Lh028 and FisN_25Hh028) or (FisN_7Lh053 and FisN_7Hh053) | -
diaminohydroxyphosphoribosylaminopyrimidine deaminase / 5-amino-6-(5-phosphoribosylamino)uracil reductase | 5-amino-6-(5-phospho-D-ribosylamino)uracil + NADPH + H+ -> 5-amino-6-(5-phospho-D-ribitylamino)uracil + NADP+ | cytosol | - | (FisN_25Lh028 and FisN_25Hh028) or (FisN_7Lh053 and FisN_7Hh053) | -
pyrimidine phosphatase | 5-amino-6-(5-phospho-D-ribitylamino)uracil + H2O -> 5-amino-6-(D-ribitylamino)uracil + phosphate | cytosol | - | FisN_1Hh190 and FisN_1Lh190 | -

Subsystem: toxoflavin biosynthesis